Organism: Kroppenstedtia eburnea. Proteins placed by automatic annotation (unreviewed entries).

Member: glycerol-3-phosphate dehydrogenase [NAD(P)(+)] (EC 1.1.1.94); glycerol-3-phosphate dehydrogenase (NAD(+)) (EC 1.1.1.8). Genes: gpsA (SAMN05421790_101193, A0A1N7IPT2)
  sn-glycerol 3-phosphate + NAD(+) = dihydroxyacetone phosphate + NADH + H(+) [RHEA:11092]
  sn-glycerol 3-phosphate + NADP(+) = dihydroxyacetone phosphate + NADPH + H(+) [RHEA:11096]
Member: heptaprenylglyceryl phosphate synthase (EC 2.5.1.n9). Genes: pcrB (SAMN05421790_10938, A0A1N7NJ32)
  sn-glycerol 1-phosphate + all-trans-heptaprenyl diphosphate = 3-heptaprenyl-sn-glycero-1-phosphate + diphosphate [RHEA:33495]

Pathway: glycerophospholipid metabolism (membrane lipid metabolism) in Kroppenstedtia eburnea.
